Prephenate biosynthesis in Stratiformator vulcanicus

Class: Metabolic intermediate biosynthesis. Proteins placed by automatic annotation (unreviewed entries).

Sub-pathway: prephenate from chorismate
Step 1 of 1: chorismate mutase (EC 5.4.99.5); prephenate dehydratase (EC 4.2.1.51). Genes: pheA (Pan189_38650, A0A517R6D3)
  chorismate = prephenate [RHEA:13897]
  prephenate + H(+) = 3-phenylpyruvate + CO2 + H2O [RHEA:21648]
